# Fatty acid degradation - Allocoprobacillus halotolerans
KEGG pathway ahq00071
Organism: Allocoprobacillus halotolerans (Prokaryotes > Bacteria > other Bacillota > Allocoprobacillus)
Projected from a reference pathway through KEGG orthologs, so not all of it need apply to this organism.
Class: Metabolism > Lipid metabolism

Reactions:
Primary alcohol <=> Aldehyde. Primary alcohol + NAD+ <=> Aldehyde + NADH + H+ (R00623, EC 1.1.1.1). Catalysed by alcohol dehydrogenase: NMU03_06090; acetaldehyde dehydrogenase / alcohol dehydrogenase: adhE (NMU03_09080).
Aldehyde <=> Fatty acid. Aldehyde + NAD+ + H2O <=> Fatty acid + NADH + H+ (R00631, EC 1.2.1.3). Catalysed by aldehyde dehydrogenase (NAD+): NMU03_06095.
